SLC17A8: predicted functional interactions
Reactome functional interaction network. Organism: Homo sapiens.

- SLC17A8 has a predicted functional interaction (classifier score) with SLC17A6 (0.94).